Valine, leucine, and isoleucine metabolism in Bacillus timonensis 10403023
Subsystem of AGORA2 Bacillus timonensis 10403023, a genome-scale metabolic model of Bacillus timonensis 10403023, version 2.01. It holds 39 reactions and 39 genes.

- (R)-2,3-Dihydroxy-3-methylpentanoate + NADP+ <-> (R)-3-Hydroxy-3-methyl-2-oxopentanoate + H+ + NADPH in the cytosol. (R)-2,3-Dihydroxy-3-methylpentanoate:NADP+ oxidoreductase (EC 1.1.1.86), encoded by g.23344.CDS.3693 or g.23344.CDS.3693. MetaNetX MNXR83171.
- (S)-2-Aceto-2-hydroxybutanoate <-> (R)-3-Hydroxy-3-methyl-2-oxopentanoate in the cytosol. (S)-2-Aceto-2-hydroxybutanoate isomerase (EC 1.1.1.86, 5.4.99.3), encoded by g.23344.CDS.3693 or g.23344.CDS.3693. MetaNetX MNXR76597.
- 2-methylbutanoyl-CoA(4-) + dihydrolipoamide <-> S-(2-Methylbutanoyl)-dihydrolipoamide + CoA in the cytosol. (S)-2-methylbutanoyl-CoA:enzyme N6-(dihydrolipoyl)lysine S-(2-methylbutanoyl)transferase (EC 2.3.1.168), encoded by g.23344.CDS.4014. MetaNetX MNXR80058.
- dihydrolipoamide + Isovaleryl-CoA <-> S-(2-Methylbutanoyl)-dihydrolipoamide + CoA in the cytosol. 3-methylbutanoyl-CoA:enzyme N6-(dihydrolipoyl)lysine (EC 2.3.1.168), encoded by g.23344.CDS.4014. MetaNetX MNXR80105.
- 2-Methyl-1-hydroxybutyl-TPP + lipoamide <-> S-(2-Methylbutanoyl)-dihydrolipoamide + Thiamine diphosphate in the cytosol. LPAMMBT2 (EC 1.2.4.4), encoded by g.23344.CDS.4244 and g.23344.CDS.4119. MetaNetX MNXR80309.
- 3-methyl-2-oxobutanoate + H+ + Thiamine diphosphate -> 2-Methyl-1-hydroxypropyl-TPP + CO2 in the cytosol. Branched-chain alpha-keto acid dehydrogenase, E1 component, beta subunit (EC 1.2.4.4), encoded by g.23344.CDS.4119 and g.23344.CDS.4244. MetaNetX MNXR75110.
- 2-Methyl-1-hydroxypropyl-TPP + lipoamide <-> S-(2-Methylpropanoyl)-dihydrolipoamide + Thiamine diphosphate in the cytosol. LPAMMPT (EC 1.2.4.4), encoded by g.23344.CDS.4244 and g.23344.CDS.4119. MetaNetX MNXR80306.
- dihydrolipoamide + isobutyryl-CoA(4-) <-> S-(2-Methylpropanoyl)-dihydrolipoamide + CoA in the cytosol. 2-methylpropanoyl-coa[c]:enzyme N6-(dihydrolipoyl)lysine (EC 2.3.1.168), encoded by g.23344.CDS.4014. MetaNetX MNXR79575.
- 3-methyl-2-oxopentanoate + H+ + Thiamine diphosphate -> 2-Methyl-1-hydroxybutyl-TPP + CO2 in the cytosol. 3 methyl 2 oxopentanoate decarboxylase (EC 1.2.4.4), encoded by g.23344.CDS.4119 and g.23344.CDS.4244. MetaNetX MNXR80308.
- 4-methyl-2-oxopentanoate + H+ + Thiamine diphosphate -> 3-Methyl-1-hydroxybutyl-TPP + CO2 in the cytosol. 4-methyl-2-oxopentanoate decarboxylase (EC 1.2.4.4), encoded by g.23344.CDS.4119 and g.23344.CDS.4244. MetaNetX MNXR75112.
- 3-Methyl-1-hydroxybutyl-TPP + lipoamide <-> S-(3-Methylbutanoyl)-dihydrolipoamide + Thiamine diphosphate in the cytosol. LPAMMBT (EC 1.2.4.4), encoded by g.23344.CDS.4119 and g.23344.CDS.4244. MetaNetX MNXR80307.
- 2-Oxobutanoate + Hydroxy ethyl Thiamin diphosphate <-> (S)-2-Aceto-2-hydroxybutanoate + Thiamine diphosphate in the cytosol. (S)-2-Aceto-2-hydroxybutanoate pyruvate-lyase (carboxylating) (EC 2.2.1.6), encoded by g.23344.CDS.3544 and g.23344.CDS.3476. MetaNetX MNXR79679.
- H+ + Pyruvate + Thiamine diphosphate -> CO2 + Hydroxy ethyl Thiamin diphosphate in the cytosol. pyruvatethiamin diphosphate acetaldehydetransferase (EC 2.2.1.6), encoded by (g.23344.CDS.3476 and g.23344.CDS.3544) or (g.23344.CDS.565 and g.23344.CDS.465). MetaNetX MNXR73600.
- (S)-2-Acetolactate + Thiamine diphosphate <-> Hydroxy ethyl Thiamin diphosphate + Pyruvate in the cytosol. 2-Acetolactate pyruvate-lyase (carboxylating) (EC 2.2.1.6), encoded by g.23344.CDS.3544 and g.23344.CDS.3476. MetaNetX MNXR70454.
- S-Acetyldihydrolipoamide + Thiamine diphosphate -> Hydroxy ethyl Thiamin diphosphate + lipoamide in the cytosol. Lipoamide synthase (EC 1.2.4.1), encoded by g.23344.CDS.465 and g.23344.CDS.565. MetaNetX MNXR79609.
- 2 2-methylbutanoyl-CoA(4-) + O2 -> 2 2-methylcrotonoyl-CoA(4-) + 2 H2O in the cytosol. (S)-2-methylbutanoyl-CoA:oxygen 2,3-oxidoreductase (EC 1.3.8.1), encoded by g.23344.CDS.1459 or g.23344.CDS.2117 or g.23344.CDS.2206 or g.23344.CDS.3653 or g.23344.CDS.1313 or g.23344.CDS.1914 or g.23344.CDS.1278. MetaNetX MNXR79601.
- 2 isobutyryl-CoA(4-) + O2 -> 2 2-Methylprop-2-enoyl-CoA + 2 H2O in the cytosol. acyl-CoA dehydrogenase (Isobutiryl-CoA) (EC 1.3.8.1), encoded by g.23344.CDS.1313 or g.23344.CDS.1278 or g.23344.CDS.1914 or g.23344.CDS.2206 or g.23344.CDS.3653 or g.23344.CDS.1459 or g.23344.CDS.2117. MetaNetX MNXR428.
- (R)-2,3-Dihydroxy-3-methylbutanoate -> 3-methyl-2-oxobutanoate + H2O in the cytosol. dihydroxy-acid dehydratase (2,3-dihydroxy-3-methylbutanoate) (EC 4.2.1.9), encoded by g.23344.CDS.446. MetaNetX MNXR68691.
- 3-Carboxy-3-hydroxy-4-methylpentanoate + CoA + H+ <-> 3-methyl-2-oxobutanoate + Acetyl-CoA + H2O in the cytosol. 3-methyl-2-oxobutanoate synthase (EC 2.3.3.13, 4.1.3.12), encoded by g.23344.CDS.3786. MetaNetX MNXR3135.
- H2O + NAD+ + L-valine <-> 3-methyl-2-oxobutanoate + H+ + NADH + Ammonium in the cytosol. Valine dehydrogenase (NAD+) (EC 1.4.1.23), encoded by g.23344.CDS.4600. MetaNetX MNXR93715.
- 2-Oxoglutarate + L-valine <-> 3-methyl-2-oxobutanoate + L-glutamate in the cytosol. Valine Transaminase (EC 2.6.1.42, 2.6.1.6), encoded by g.23344.CDS.3723. KEGG R01214; MetaNetX MNXR96230.
- 2-Oxoglutarate + L-isoleucine <-> 3-methyl-2-oxopentanoate + L-glutamate in the cytosol. Isoleucine Transaminase (EC 2.6.1.42), encoded by g.23344.CDS.3723. Rhea 24804; KEGG R02199; MetaNetX MNXR96228.
- 2-Oxoglutarate + L-leucine <-> 4-methyl-2-oxopentanoate + L-glutamate in the cytosol. Leucine Transaminase (EC 2.6.1.42, 2.6.1.6, 2.6.1.67), encoded by g.23344.CDS.3723. Rhea 18324; KEGG R01090; MetaNetX MNXR96229.
- (R)-2,3-Dihydroxy-3-methylpentanoate -> 3-methyl-2-oxopentanoate + H2O in the cytosol. Dihydroxy-acid dehydratase (2,3-dihydroxy-3-methylpentanoate) (EC 4.2.1.9), encoded by g.23344.CDS.446. MetaNetX MNXR79704.
- 3-hydroxy-2-methylpropanoate + NAD+ -> 2-methyl-3-oxopropanoate + H+ + NADH in the cytosol. 3 hydroxyisobutyrate dehydrogenase (EC 1.1.1.31), encoded by g.23344.CDS.1766 or g.23344.CDS.2685 or g.23344.CDS.1503. MetaNetX MNXR2960.
- 2-methyl-3-oxopropanoate + CoA + NAD+ -> CO2 + NADH + Propanoyl-CoA in the cytosol. methylmalonate-semialdehyde dehydrogenase (EC 1.2.1.27), encoded by g.23344.CDS.1831. MetaNetX MNXR3609.
- 3-Carboxy-2-hydroxy-4-methylpentanoate + NAD+ <-> 3-Carboxy-4-methyl-2-oxopentanoate + H+ + NADH in the cytosol. 3-isopropylmalate dehydrogenase (EC 1.1.1.85), encoded by g.23344.CDS.3942 or g.23344.CDS.3942. MetaNetX MNXR3132.
- 3-Carboxy-4-methyl-2-oxopentanoate + H+ -> 4-methyl-2-oxopentanoate + CO2 in the cytosol. 2-Oxo-4-methyl-3-carboxypentanoate decarboxylation (EC 1.1.1.85), encoded by g.23344.CDS.3942. MetaNetX MNXR3962.
- 3-Carboxy-2-hydroxy-4-methylpentanoate <-> 2-Isopropylmaleate + H2O in the cytosol. 3-isopropylmalate dehydratase (EC 4.2.1.33), encoded by g.23344.CDS.3766 or g.23344.CDS.3172 or (g.23344.CDS.3766 and g.23344.CDS.3172). MetaNetX MNXR3134.
- 2-Isopropylmaleate + H2O <-> 3-Carboxy-3-hydroxy-4-methylpentanoate in the cytosol. 2-isopropylmalate hydratase (EC 4.2.1.33), encoded by g.23344.CDS.3766 or g.23344.CDS.3172 or (g.23344.CDS.3766 and g.23344.CDS.3172). MetaNetX MNXR3133.
- (R)-2,3-Dihydroxy-3-methylbutanoate + NADP+ <-> (S)-2-Acetolactate + H+ + NADPH in the cytosol. ketol-acid reductoisomerase (2,3-dihydroxy-3-methylbutanoate) (EC 1.1.1.86), encoded by g.23344.CDS.3693 or g.23344.CDS.3693. MetaNetX MNXR69294.
- (S)-2-Acetolactate <-> 2-Oxo-3-hydroxyisovalerate in the cytosol. (S)-2-Acetolactate isomerase (EC 5.4.99.3, 1.1.1.86), encoded by g.23344.CDS.3693. MetaNetX MNXR74397.
- (R)-2,3-Dihydroxy-3-methylbutanoate + NADP+ <-> 2-Oxo-3-hydroxyisovalerate + H+ + NADPH in the cytosol. ketol-acid reductoisomerase (2,3-dihydroxy-3-methylbutanoate) (EC 1.1.1.86), encoded by g.23344.CDS.3693 or g.23344.CDS.3693. MetaNetX MNXR74267.
- H2O + L-leucine + NAD+ -> 4-methyl-2-oxopentanoate + H+ + NADH + Ammonium in the cytosol. L-leucine:NAD+ oxidoreductase(deaminating) irreversible, encoded by g.23344.CDS.4600.
- H2O + L-isoleucine + NAD+ -> 3-methyl-2-oxopentanoate + H+ + NADH + Ammonium in the cytosol. ile-L[c]:nad[c]+ oxidoreductase(deaminating) irreversible, encoded by g.23344.CDS.4600.
- 2-methylacetoacetyl-CoA(4-) + CoA -> Acetyl-CoA + Propanoyl-CoA in the cytosol. 2-Methylacetyl-CoA thiolase (EC 2.3.1.16), encoded by g.23344.CDS.2077 or (g.23344.CDS.3889 or g.23344.CDS.2965 or g.23344.CDS.2407 or g.23344.CDS.4074 or g.23344.CDS.1599 or g.23344.CDS.2073 or g.23344.CDS.1062). MetaNetX MNXR342.
- 3-methylbut-2-enoyl-CoA(4-) + ATP + Bicarbonate <-> trans-3-methylglutaconyl-CoA(5-) + ADP + H+ + phosphate in the cytosol. Methylcrotonyl-CoA carboxylase (EC 6.4.1.4), encoded by unknown gene and g.23344.CDS.665. MetaNetX MNXR3438.
- CoA + 3-oxopropanoate + NAD+ -> Acetyl-CoA + CO2 + NADH in the cytosol. methylmalonate-semialdehyde dehydrogenase (malonic semialdehyde) (EC 1.2.1.27), encoded by g.23344.CDS.1831. MetaNetX MNXR3607.
- Acetoacetate + Succinyl-CoA -> Acetoacetyl-CoA + Succinate in the cytosol. 3-oxoacid CoA-transferase (Succinyl-CoA: acetoacetate) (EC 2.8.3.5), encoded by (g.23344.CDS.3634 or g.23344.CDS.4308) or (g.23344.CDS.3449 or g.23344.CDS.4022).

Genes: g.23344.CDS.3693, g.23344.CDS.4014, g.23344.CDS.4119, g.23344.CDS.4244, g.23344.CDS.3786, g.23344.CDS.3544, g.23344.CDS.3476, g.23344.CDS.565, g.23344.CDS.465, g.23344.CDS.1459, g.23344.CDS.2117, g.23344.CDS.2206, g.23344.CDS.3653, g.23344.CDS.1313, g.23344.CDS.1914, g.23344.CDS.1278, g.23344.CDS.446, g.23344.CDS.1766, g.23344.CDS.2685, g.23344.CDS.1503, g.23344.CDS.3723, g.23344.CDS.3942, g.23344.CDS.3766, g.23344.CDS.3172, g.23344.CDS.4600, g.23344.CDS.2077, g.23344.CDS.3889, g.23344.CDS.2965, g.23344.CDS.2407, g.23344.CDS.4074, g.23344.CDS.1599, g.23344.CDS.2073, g.23344.CDS.1062, g.23344.CDS.665, g.23344.CDS.1831, g.23344.CDS.3634, g.23344.CDS.4308, g.23344.CDS.3449, g.23344.CDS.4022